Dimethylallyl diphosphate biosynthesis in Coturnix japonica

Class: Isoprenoid biosynthesis. Proteins placed by automatic annotation (unreviewed entries).

Sub-pathway: dimethylallyl diphosphate from isopentenyl diphosphate
Step 1 of 1: isopentenyl-diphosphate Delta-isomerase (EC 5.3.3.2). Genes: IDI1 (A0A8C2SSA9)
  isopentenyl diphosphate = dimethylallyl diphosphate [RHEA:23284]
